A KEGG organism pathway
Organism: Seriola lalandi dorsalis (Yellowtail amberjack) (Eukaryotes > Animals > Fishes > other Teleostei)
Projected from a reference pathway through KEGG orthologs, so not all of it need apply to this organism.

Interactions and regulation (reference wiring, genes placed by orthology):
* nfs1 activates mpst/111646368 [TST].
* mpst/111646368 [TST] activates mocs3.
* ctu1 activates ctu2.
* nfs1 activates mocs3.
* urm1 activates mocs3.
* 111651595 [MOCS2B] binds mocs3 and mocs2.

Genes:
* mpst (111646367): 3-mercaptopyruvate sulfurtransferase-like [K01011; EC 2.8.1.1, 2.8.1.2]
* 111646368: thiosulfate sulfurtransferase-like [K01011; EC 2.8.1.1, 2.8.1.2]
* 111651595: molybdopterin synthase catalytic subunit-like [K03635; EC 2.8.1.12]
* nfs1 (111662331): cysteine desulfurase, mitochondrial [K04487; EC 2.8.1.7]
* mocs3 (111657492): adenylyltransferase and sulfurtransferase MOCS3 [K11996; EC 2.7.7.80, 2.8.1.11]
* urm1 (111666077): ubiquitin-related modifier 1 [K12161]
* ctu1 (111644911): cytoplasmic tRNA 2-thiolation protein 1 [K14168; EC 2.7.7.-]
* ctu2 (111669571): cytoplasmic tRNA 2-thiolation protein 2 [K14169]
* mocs2 (111651597): molybdopterin synthase sulfur carrier subunit [K21232]

The pathway described above: Sulfur relay system - Seriola lalandi dorsalis (Yellowtail amberjack)
KEGG pathway slal04122
Class: Genetic Information Processing > Folding, sorting and degradation

Ubiquitin and ubiquitin-like proteins (Ubls) are signalling messengers that control many cellular functions, such as cell proliferation, apoptosis, and DNA repair. It is suggested that Ub-protein modification evolved from prokaryotic sulfurtransfer systems. Molybdenum cofactor (Moco) and thiamin are sulfur-containing cofactors whose biosynthesis includes a key sulfur transfer step that uses unique sulfur carrier proteins, MoaD and ThiS. Ubiquitin, MoaD, and ThiS are all structurally related proteins whose C-termini are activated through adenylation by homologous E1-like enzymes. s2T biosynthesis may share similar chemistry with Moco and thiamin synthesis. In Saccharomyces cerevisiae, Urm1 and Uba4 function as part of a ubl protein conjugation system, though they have sequence homology to bacterial sulfur-transfer enzymes and the ability to function in sulfur transfer.
